Organism: Brucella rhizosphaerae. Proteins placed by automatic annotation (unreviewed entries).

Sub-pathway: (R)-lactate from methylglyoxal
Step 2 of 2: hydroxyacylglutathione hydrolase (EC 3.1.2.6). Genes: gloB (CEV32_1826, A0A256F3G7)
  an S-(2-hydroxyacyl)glutathione + H2O = a 2-hydroxy carboxylate + glutathione + H(+) [RHEA:21864]

Pathway: methylglyoxal degradation (secondary metabolite metabolism) in Brucella rhizosphaerae.
